EMBL GEMs Zymomonas mobilis subsp mobilis ATCC 10988: Polyprenyl Metabolism
Organism: Zymomonas mobilis subsp mobilis ATCC 10988
3 reactions and 2 genes.
The model file names no subsystems; reactions are grouped by the subsystem or pathway that their identifiers have in BiGG, VMH, KEGG or MetaCyc, so a group may be only a fragment of its pathway.

reaction | equation | compartment | EC | gene rule | PMID
DPPS: Decaprenyl synthase | Farnesyl diphosphate + 7 Isopentenyl diphosphate → 7 Diphosphate + All trans Decaprenyl diphosphate | cytosol | 2.5.1.91 | WP_012816944.1 | -
UDPDPS: Undecaprenyl-diphosphate synthase | Isopentenyl diphosphate + All trans Decaprenyl diphosphate → Diphosphate + Undecaprenyl diphosphate | cytosol | - | WP_012816944.1 | -
MECDPDH: 2C-methyl-D-erythritol 2,4 cyclodiphosphate dehydratase | 2-C-methyl-D-erythritol 2,4-cyclodiphosphate + H+ → 1-hydroxy-2-methyl-2-(E)-butenyl 4-diphosphate + H2O | cytosol | - | WP_011240135.1 | -